(S)-allantoin degradation in Mycobacteroides abscessus ATCC 19977

Class: Nitrogen metabolism. Proteins placed by automatic annotation (unreviewed entries).

Sub-pathway: (S)-ureidoglycolate from allantoate (aminidohydrolase route)
Step 1 of 1: allantoicase (EC 3.5.3.4). Genes: alc (MAB_2940, B1MCP7)
  allantoate + H2O = (S)-ureidoglycolate + urea [RHEA:11016]
